Glycerol degradation via glycerol kinase pathway in Branchiostoma belcheri

Class: Polyol metabolism. Proteins placed by automatic annotation (unreviewed entries).

Sub-pathway: sn-glycerol 3-phosphate from glycerol
Step 1 of 1: glycerol kinase (EC 2.7.1.30). Genes: LOC109471802 (A0A6P4YC51)
  glycerol + ATP = sn-glycerol 3-phosphate + ADP + H(+) [RHEA:21644]

Not placed at a step:
Other members. Genes: LOC109487079 (A0A6P5AAF7)
